Carbohydrate-active enzymes of one genome, by CAZy family (locus or protein name [GenBank protein]).
Glycoside Hydrolases (GH) in 86 proteins; GlycosylTransferases (GT) in 48 proteins; Polysaccharide Lyases (PL) in 3 proteins; Carbohydrate Esterases (CE) in 5 proteins; Carbohydrate-Binding Modules (CBM) in 16 proteins

GH2 (4): KM547_05750 [UKE66766.1]; KM547_13150 [UKE67708.1]; KM547_05765 [UKE66767.1]; KM547_03435 [UKE66379.1]
GH3 (7): KM547_02215 [UKE66171.1]; KM547_05745 [UKE67600.1]; KM547_05760 [UKE67601.1]; KM547_19595 [UKE67821.1]; KM547_13300 (NagZ) [UKE64727.1]; KM547_10860 [UKE64313.1]; KM547_08295 [UKE67201.1]
GH4 (1): KM547_02105 [UKE66150.1]
GH5 (4): KM547_00620 [UKE65917.1]; KM547_00615 [UKE65916.1]; KM547_00610 [UKE67504.1]; KM547_17965 [UKE65514.1]
GH5+CBM2 (1): KM547_17385 [UKE65415.1]
GH6 (1): KM547_04085 [UKE66487.1]
GH9 (1): KM547_12045 [UKE64512.1]
GH10 (2): KM547_19550 [UKE65780.1]; KM547_19560 [UKE67818.1]
GH12 (1): KM547_15860 [UKE65150.1]
GH13 (3): KM547_02655 (TreS) [UKE66251.1]; KM547_02990 (TreY) [UKE66305.1]; KM547_15720 [UKE67770.1]
GH15 (2): KM547_19005 [UKE65693.1]; KM547_14390 [UKE64901.1]
GH18 (1): KM547_05775 [UKE66769.1]
GH19 (1): KM547_18035 (fragment) [UKE65526.1]
GH20 (1): KM547_05770 [UKE66768.1]
GH23 (3): KM547_07740 [UKE67109.1]; KM547_16005 [UKE65174.1]; KM547_17400 [UKE65418.1]
GH23+CBM50 (2): KM547_04745 [UKE66592.1]; KM547_12565 [UKE64601.1]
GH28 (2): KM547_03265 [UKE66351.1]; KM547_11930 [UKE64491.1]
GH29 (2): KM547_13395 [UKE64744.1]; KM547_05780 [UKE66770.1]
GH30 (1): KM547_13155 [UKE67709.1]
GH31 (2): KM547_09935 [UKE67491.1]; KM547_10935 [UKE64324.1]
GH33 (1): KM547_05630 [UKE66748.1]
GH35 (2): KM547_02090 [UKE66148.1]; KM547_05730 [UKE66763.1]
GH37 (1): KM547_17395 (TreA) [UKE65417.1]
GH42 (1): KM547_17465 [UKE65431.1]
GH43 (1): KM547_19530 [UKE65777.1]
GH43+CBM91 (2): KM547_00295 [UKE65869.1]; KM547_19600 [UKE65785.1]
GH51 (1): KM547_13480 [UKE67716.1]
GH67 (1): KM547_19615 [UKE65788.1]
GH73 (1): KM547_09255 (FlgJ) [UKE67373.1]
GH77 (1): KM547_02995 (MalQ) [UKE66306.1]
GH84 (1): KM547_01865 [UKE67535.1]
GH89 (1): KM547_03440 [UKE67568.1]
GH92 (1): KM547_05735 [UKE66764.1]
GH94 (1): KM547_19385 [UKE65758.1]
GH95 (1): KM547_10930 [UKE67679.1]
GH97 (1): KM547_13500 [UKE64763.1]
GH98+CBM35 (1): KM547_03625 [UKE66409.1]
GH103 (3): KM547_10770 [UKE64298.1]; KM547_03270 (MltB) [UKE66352.1]; KM547_00540 [UKE67503.1]
GH108 (1): KM547_08865 [UKE67303.1]
GH113 (1): KM547_16370 [UKE67777.1]
GH121 (1): KM547_12175 [UKE64535.1]
GH125 (1): KM547_05740 [UKE66765.1]
GH127 (1): KM547_06710 [UKE66931.1]
GH144 (1): KM547_11620 [UKE64441.1]
GH146 (2): KM547_13505 [UKE64764.1]; KM547_12140 [UKE67694.1]
GH186 (1): KM547_19715 [UKE65808.1]
GH189+GH94 (1): KM547_05380 [UKE67593.1]
GHnc (4): KM547_07925 [UKE67142.1]; KM547_13555 [UKE64772.1]; KM547_05040 (MltG) [UKE66643.1]; KM547_03275 [UKE66353.1]
GHnc+GH13 (1): KM547_02650 [UKE66250.1]
GT1 (1): KM547_01890 [UKE67536.1]
GT2 (13): KM547_17315 [UKE65403.1]; KM547_19290 [UKE65739.1]; KM547_18960 [UKE65688.1]; KM547_05410 [UKE66707.1]; KM547_02585 [UKE66238.1]; KM547_06000 [UKE66808.1]; KM547_04985 [UKE66634.1]; KM547_16390 [UKE65238.1]; KM547_09570 [UKE67431.1]; KM547_17250 [UKE65394.1]; KM547_03030 (MdoH) [UKE66309.1]; KM547_16740 [UKE65299.1]; KM547_16380 [UKE67776.1]
GT2+GT2 (1): KM547_16735 [UKE65298.1]
GT2+GT2+GT4 (1): KM547_10185 [UKE67664.1]
GT2+GTnc (1): KM547_05550 [UKE66732.1]
GT4 (6): KM547_15565 [UKE65101.1]; KM547_09610 [UKE67439.1]; KM547_08045 [UKE67159.1]; KM547_09605 [UKE67438.1]; KM547_04615 [UKE66576.1]; KM547_14740 [UKE64957.1]
GT5 (1): KM547_03010 (GlgA) [UKE66307.1]
GT9 (1): KM547_04790 [UKE66600.1]
GT19 (1): KM547_07155 (LpxB) [UKE67005.1]
GT20 (2): KM547_14395 (OtsA) [UKE64902.1]; KM547_19405 [UKE65762.1]
GT26 (1): KM547_08070 [UKE67163.1]
GT28 (1): KM547_16105 (MurG) [UKE65194.1]
GT30 (1): KM547_15545 (WaaA) [UKE65097.1]
GT41 (1): KM547_04100 [UKE66490.1]
GT51 (4): KM547_05195 (PbpC) [UKE66668.1]; KM547_05555 (MrcB) [UKE66733.1]; KM547_15175 [UKE65032.1]; KM547_05995 (MtgA) [UKE66807.1]
GT70 (1): KM547_08060 (fragment) [UKE67636.1]
GT94 (1): KM547_08050 [UKE67160.1]
GT119 (2): KM547_16110 (FtsW) [UKE65195.1]; KM547_03255 (RodA) [UKE66349.1]
GT121 (2): KM547_02580 [UKE66237.1]; KM547_15560 [UKE65100.1]
GT138 (2): KM547_09655 [UKE67444.1]; KM547_09740 [UKE67460.1]
GTnc (2): KM547_16415 [UKE65243.1]; KM547_02575 [UKE66236.1]
PL1 (1): KM547_06220 (fragment) [UKE67611.1]
PL4 (1): KM547_15855 [UKE65149.1]
PLnc (1): KM547_19450 [UKE67815.1]
CE4 (1): KM547_14885 (PuuE) [UKE64982.1]
CE8 (1): KM547_11925 [UKE67693.1]
CE9 (1): KM547_03470 (NagA) [UKE66383.1]
CE11 (1): KM547_16075 [UKE65188.1]
CE20 (1): KM547_19610 [UKE65787.1]
CBM13+CBM13 (1): KM547_14145 [UKE64865.1]
CBM48+GH13 (5): KM547_02660 (GlgB) [UKE66252.1]; KM547_03000 (TreZ) [UKE67556.1]; KM547_11055 (GlgX) [UKE64344.1]; KM547_02980 (GlgX) [UKE66303.1]; KM547_03005 [UKE67557.1]
CBM50 (3): KM547_02550 [UKE66231.1]; KM547_02355 [UKE66195.1]; KM547_11145 [UKE64360.1]
CBM63 (1): KM547_03425 [UKE66377.1]

Name of this entry: Xanthomonas graminis pv. phlei LMG 730.